Pathway: NF-kappa B signaling pathway - Ovis canadensis (bighorn sheep)
KEGG pathway ocan04064
Organism: Ovis canadensis (bighorn sheep) (Eukaryotes > Animals > Mammals > Artiodactyla)
Projected from a reference pathway through KEGG orthologs, so not all of it need apply to this organism.
Only part of this genome's gene assignments is listed here.
Class: Environmental Information Processing > Signal transduction

[Interactions and regulation (reference wiring, genes placed by orthology)]
  PRKCQ activates CARD10/CARD11 by phosphorylation.
  IL1B activates IL1R1.
  IL1R1 activates the complex of IRAK4 + MYD88 + TRAF6.
  The complex of IRAK4 + MYD88 + TRAF6 activates the complex of TAB1/TAB2/TAB3 + MAP3K7.
  SYK activates BTK by phosphorylation.
  BTK activates PLCG2.
  PRKCB activates CARD10/CARD11 by phosphorylation.
  TNF activates TNFRSF1A.
  TNFRSF1A activates the complex of TRAF2/TRAF5 + RIPK1 + TRADD.
  The complex of TRAF2/TRAF5 + RIPK1 + TRADD activates the complex of TAB1/TAB2/TAB3 + MAP3K7.
  EDA activates EDAR.
  EDAR binds EDARADD.
  EDARADD binds TRAF6.
  TRAF6 activates the complex of TAB1/TAB2/TAB3 + MAP3K7.
  The complex of TRAF3 + TRAF6 activates the complex of TAB1/TAB2/TAB3 + MAP3K7.
  BIRC2/BIRC3 ubiquitinates RIPK1.
  CYLD inhibits TRAF6.
  MAP3K7 activates IKBKB by phosphorylation.
  IKBKB phosphorylates NFKBIA.
  NFKBIA dissociates from the complex of NFKB1 + RELA.
  The complex of NFKB1 + RELA induces expression of BIRC2/BIRC3, XIAP, BCL2L1, BCL2, GADD45A/GADD45B, TRAF1/TRAF2, NFKB2, CXCL8, IL1B, TNF, TNFAIP3, NFKBIA, PTGS2 and CCL4.
  NFKB1 induces expression of CFLAR.
  The complex of TIRAP + MYD88 activates the complex of IRAK4 + TRAF6.
  The complex of IRAK4 + TRAF6 activates the complex of TAB1/TAB2/TAB3 + MAP3K7.
  TICAM1 activates the complex of RIPK1 + TRAF6.
  The complex of RIPK1 + TRAF6 activates the complex of TAB1/TAB2/TAB3 + MAP3K7.
  TRIM25/138414524 [TRIM25] ubiquitinates RIGI.
  RIGI activates TRAF2/TRAF6.
  TRAF2/TRAF6 activates the complex of TAB1/TAB2/TAB3 + MAP3K7.
  CD40 binds TRAF6 and the complex of TRAF2 + TRAF3.
  The complex of TRAF2 + TRAF3 activates MAP3K14.
  MAP3K14 activates CHUK by phosphorylation.
  CHUK activates NFKB2 by phosphorylation.
  BIRC2/BIRC3 ubiquitinates TRAF3.
  CSNK2B phosphorylates NFKBIA.
  NFKBIA dissociates from the complex of NFKB1 + RELA.
  The complex of NFKB1 + RELA induces expression of BCL2L1.
  NFKBIA dissociates from the complex of NFKB1 + RELA.
  The complex of NFKB1 + RELA induces expression of PLAU and BCL2L1.
  TNFSF11 activates TNFRSF11A.
  TNFRSF11A binds the complex of TRAF6 + TRAF2.
  The complex of TRAF6 + TRAF2 activates MAP3K14 and the complex of TAB1/TAB2/TAB3 + MAP3K7.
  LTBR binds the complex of TRAF2 + TRAF5 and the complex of TRAF2 + TRAF3.
  The complex of TRAF2 + TRAF5 activates MAP3K14.
  MAP3K14 activates the complex of TAB1/TAB2/TAB3 + MAP3K7.
  The complex of TRAF2 + TRAF3 activates MAP3K14.
  TNFSF13B activates TNFRSF13C.
  TNFRSF13C binds the complex of TRAF2 + TRAF3.
  The complex of TRAF2 + TRAF3 activates MAP3K14 and BTK.
  BTK activates the complex of IKBKG + CHUK + IKBKB.
  The complex of TRAF3 + TRAF6 activates MAP3K14.
  NFKB2 induces expression of CCL19, CXCL12, TNFSF13B and 138440178 [ICAM1].

[Genes]
  PLCG1 (138417735): phosphatidylinositol phospholipase C, gamma-1 [K01116; EC 3.1.4.11]
  PLAU (138430167): urokinase plasminogen activator [K01348; EC 3.4.21.73]
  BCL2 (138428422): apoptosis regulator Bcl-2 [K02161]
  NFKB1 (138442363): nuclear factor NF-kappa-B p105 subunit [K02580]
  RIPK1 (138425277): receptor-interacting serine/threonine-protein kinase 1 [K02861; EC 2.7.11.1]
  CSNK2B (138425399): casein kinase II subunit beta [K03115]
  TNF (138425411): tumor necrosis factor superfamily, member 2 [K03156]
  TNFRSF1A (138437883): tumor necrosis factor receptor superfamily member 1A [K03158]
  LTBR (138437884): lymphotoxin beta receptor TNFR superfamily member 3 [K03159]
  CD40 (138417215): tumor necrosis factor receptor superfamily member 5 [K03160]
  TRADD (138418609): tumor necrosis factor receptor type 1-associated DEATH domain protein [K03171]
  TRAF1 (138432512): TNF receptor-associated factor 1 [K03172]
  TRAF2 (138435304): TNF receptor-associated factor 2 [K03173; EC 2.3.2.27]
  TRAF3 (138423669): TNF receptor-associated factor 3 [K03174]
  TRAF6 (138421202): TNF receptor-associated factor 6 [K03175; EC 2.3.2.27]
  IL1R1 (138437109): interleukin 1 receptor type I [K04386]
  CD14 (138441376): monocyte differentiation antigen CD14 [K04391]
  GADD45A (138425706): growth arrest and DNA-damage-inducible protein [K04402]
  GADD45B (138441104): growth arrest and DNA-damage-inducible protein [K04402]
  TAB1 (138436117): TAK1-binding protein 1 [K04403]
  TAB2 (138444933): TAK1-binding protein 2 [K04404]
  MAP3K7 (138444800): mitogen-activated protein kinase kinase kinase 7 [K04427; EC 2.7.11.25]
  MAP3K14 (138415279): mitogen-activated protein kinase kinase kinase 14 [K04466; EC 2.7.11.25]
  CHUK (138427568): inhibitor of nuclear factor kappa-B kinase subunit alpha [K04467; EC 2.7.11.10]
  NFKB2 (138427631): nuclear factor of kappa light polypeptide gene enhancer in B-cells 2 [K04469]
  IL1B (138435556): interleukin 1 beta [K04519]
  BCL2L1 (138417627): Bcl-2-like 1 (apoptosis regulator Bcl-X) [K04570]
  CFLAR (138434118): CASP8 and FADD-like apoptosis regulator [K04724]
  XIAP (138930474): E3 ubiquitin-protein ligase XIAP [K04725; EC 2.3.2.27]
  MYD88 (138424486): myeloid differentiation primary response protein MyD88 [K04729]
  IRAK4 (138437366): interleukin-1 receptor-associated kinase 4 [K04733; EC 2.7.11.1]
  NFKBIA (138423145): NF-kappa-B inhibitor alpha [K04734]
  RELA (138427043): transcription factor p65 [K04735]
  TNFRSF11A (138428417): tumor necrosis factor receptor superfamily member 11A [K05147]
  TNFRSF13C (138436136): tumor necrosis factor receptor superfamily member 13C [K05151]
  EDAR (138435573): tumor necrosis factor receptor superfamily member EDAR [K05162]
  138417170: lipopolysaccharide-binding protein [K05399]
  LBP (138417734): lipopolysaccharide-binding protein [K05399]
  LY96 (138445838): lymphocyte antigen 96 [K05400]
  TIRAP (138426728): toll-interleukin 1 receptor (TIR) domain-containing adaptor protein [K05403]
  TNFSF11 (138446450): tumor necrosis factor ligand superfamily member 11 [K05473]
  TNFSF13B (138446703): tumor necrosis factor ligand superfamily member 13B [K05476]
  EDA (138930307): ectodysplasin-A [K05480]
  CCL19 (138434529): C-C motif chemokine 19 [K05512]
  TICAM1 (138441041): toll-like receptor adapter molecule 1 [K05842]
  LYN (138445770): tyrosine-protein kinase Lyn [K05854; EC 2.7.10.2]
  SYK (138433286): spleen tyrosine kinase [K05855; EC 2.7.10.2]
  PLCG2 (138419681): phosphatidylinositol phospholipase C, gamma-2 [K05859; EC 3.1.4.11]
  138440178: intercellular adhesion molecule 1 [K06490]
  IKBKB (138430744): inhibitor of nuclear factor kappa-B kinase subunit beta [K07209; EC 2.7.11.10]
  IKBKG (138930348): inhibitor of nuclear factor kappa-B kinase subunit gamma [K07210]
  CARD11 (138429633): caspase recruitment domain-containing protein 11 [K07367]
  BCL10 (138429941): B-cell CLL/lymphoma 10 [K07368]
  MALT1 (138428459): mucosa-associated lymphoid tissue lymphoma translocation protein 1 [K07369; EC 3.4.22.-]
  BTK (138930576): Bruton agammaglobulinemia tyrosine kinase [K07370; EC 2.7.10.2]
  CYLD (138419773): ubiquitin carboxyl-terminal hydrolase CYLD [K08601; EC 3.4.19.12]
  TRAF5 (138415753): TNF receptor-associated factor 5 [K09849]
  CXCL8 (138442165): interleukin 8 [K10030]
  CXCL12 (138430226): C-X-C motif chemokine 12 [K10031]
  PIDD1 (138427118): leucine-rich repeats and death domain-containing protein [K10130]
  UBE2I (138428943): ubiquitin-conjugating enzyme E2 I [K10577]
  138438889: ubiquitin-conjugating enzyme E2 I [K10577]
  138414524: tripartite motif-containing protein 25 [K10652; EC 2.3.2.27]
  TRIM25 (138447139): tripartite motif-containing protein 25 [K10652; EC 2.3.2.27]
  TNFAIP3 (138445356): tumor necrosis factor, alpha-induced protein 3 [K11859; EC 3.4.19.12]
  PTGS2 (138415729): prostaglandin-endoperoxide synthase 2 [K11987; EC 1.14.99.1]
  RIGI (138432702): ATP-dependent RNA helicase DDX58 [K12646; EC 5.6.2.6]
  TAB3 (138930961): TAK1-binding protein 3 [K12793]
  CCL4 (138414860): C-C motif chemokine 4 [K12964]
  BIRC2 (138421078): baculoviral IAP repeat-containing protein 2/3 [K16060]
  BIRC3 (138421079): baculoviral IAP repeat-containing protein 2/3 [K16060]
  PIAS4 (138440266): E3 SUMO-protein ligase PIAS4 [K16065; EC 2.3.2.27]
  ERC1 (138437895): ELKS/RAB6-interacting/CAST family member 1 [K16072]
  PRKCQ (138417315): novel protein kinase C theta type [K18052; EC 2.7.11.13]
  PRKCB (138429162): classical protein kinase C beta type [K19662; EC 2.7.11.13]
  CARD10 (138435934): caspase recruitment domain-containing protein 10 [K20912]
  EDARADD (138429995): ectodysplasin-A receptor-associated adapter protein [K23324]
  PARP1 (138416018): poly [ADP-ribose] polymerase 1 [K24070; EC 2.4.2.30]
